Organism: Mus musculus (translated from human by orthology)
Evidence: text mining, prediction, high-throughput screens or automatic expansion of pathway diagrams; not curated as such by hand

Text-mined or predicted regulation:
- Transcription factors without a cited paper, each regulates transcription of [this gene product]: Ahr, Atf2, Bach1, Batf, Bcl11a, Brf2, Cebpb, Eomes, Fos, Foxa2, Foxm1, Foxp1, Gabpa, Gata6, Grhl2, Gtf2b, Hif1a, Hoxb13, Irf4, Jun, Klf4, Lef1, Lhx2, Maff, Mafg, Mafk, Mef2a, Myod1, Nanog, Ncoa3, Nfe2l1, Nfic, Nfkb2, Nme2, Nr3c1, Onecut1, Otx2, Pax6, Pax8, Pou4f2, Pou5f1, Prdm1, Rela, Relb, Runx1, Runx3, Six2, Smad3, Sox10, Sox11, Spi1, Tead4, Terf1, Tp63, Zfp273, Zfp457, Zfp58, Zfp595, Zfp708, Zfp738, Zfp85, Znf728, Znf750 [ReMap, DoRothEA confidence D]; Arnt, Erg, Foxo1, Pgr, Runx2, Tcf12, Twist1 [ARACNe-GTEx, ReMap, DoRothEA confidence C]; Cebpa, Foxa1, Gata2, Gata3, Sox2, Tal1, Tp53 [PAZAR, ReMap, DoRothEA confidence B]; Egr1, Esr1, Hnf4a, Prdm14, Stat1, Tfap2c [PAZAR, DoRothEA confidence D]; Ep300 [ENCODE-distal]

Target: Rbms3
Identifier: Q8BWL5
Protein name: RNA-binding motif, single-stranded-interacting protein 3